Organism: Otolemur garnettii. Proteins placed by automatic annotation (unreviewed entries).

Sub-pathway: alpha-D-mannose 1-phosphate from D-fructose 6-phosphate
Step 1 of 2: mannose-6-phosphate isomerase (EC 5.3.1.8). Genes: ENSOGAG00000005607.2 (H0WSF2)
  D-mannose 6-phosphate = D-fructose 6-phosphate [RHEA:12356]
Step 2 of 2: phosphomannomutase (EC 5.4.2.8). Genes: ENSOGAG00000016560.2 (H0XFM2), PMM1 (H0XQH2), ENSOGAG00000032946.1 (H0Y0N0)
  alpha-D-mannose 1-phosphate = D-mannose 6-phosphate [RHEA:11140]

Sub-pathway: GDP-alpha-D-mannose from alpha-D-mannose 1-phosphate (GTP route)
Step 1 of 1: mannose-1-phosphate guanylyltransferase (EC 2.7.7.13). Genes: ENSOGAG00000011802.2 (H0X5J7)
  alpha-D-mannose 1-phosphate + GTP + H(+) = GDP-alpha-D-mannose + diphosphate [RHEA:15229]

Pathway: GDP-alpha-D-mannose biosynthesis (nucleotide-sugar biosynthesis) in Otolemur garnettii.
